Pathway: Cysteine and methionine metabolism - Merops nubicus (carmine bee-eater)
KEGG pathway mnb00270
Organism: Merops nubicus (carmine bee-eater) (Eukaryotes > Animals > Birds > other Telluraves)
Projected from a reference pathway through KEGG orthologs, so not all of it need apply to this organism.
Class: Metabolism > Amino acid metabolism

Cysteine and methionine are sulfur-containing amino acids. Cysteine is synthesized from serine through different pathways in different organism groups. In bacteria and plants, cysteine is converted from serine (via acetylserine) by transfer of hydrogen sulfide. In animals, methionine-derived homocysteine is used as sulfur source and its condensation product with serine (cystathionine) is converted to cysteine. Cysteine is metabolized to pyruvate in multiple routes. Methionine is an essential amino acid, which animals cannot synthesize. In bacteria and plants, methionine is synthesized from aspartate. S-Adenosylmethionine (SAM), synthesized from methionine and ATP, is a methyl group donor in many important transfer reactions including DNA methylation for regulation of gene expression. SAM may also be used to regenerate methionine in the methionine salvage pathway.

Methionine degradation (module M00035, complete in this genome):
Step 1: L-Methionine => S-Adenosyl-L-methionine. Orthophosphate + Diphosphate + S-Adenosyl-L-methionine <=> ATP + L-Methionine + H2O (R00177, EC 2.5.1.6). Catalysed by S-adenosylmethionine synthetase: MAT2B (103770590), 103782410.
Step 2: S-Adenosyl-L-methionine => S-Adenosyl-L-homocysteine. Reaction R04858. No gene is listed for this step.
Step 3: S-Adenosyl-L-homocysteine => L-Homocysteine. S-Adenosyl-L-homocysteine + H2O <=> Adenosine + L-Homocysteine (R00192, EC 3.13.2.1). Catalysed by adenosylhomocysteinase: AHCYL1 (103775705), AHCY (103781681).
Step 4: L-Serine + L-Homocysteine => L-Cystathionine. L-Serine + L-Homocysteine <=> L-Cystathionine + H2O (R01290, EC 4.2.1.22). Catalysed by cystathionine beta-synthase: 103772632, 103775189.

Methionine salvage pathway (module M00034, partly present):
Step 1: L-Methionine => S-Adenosyl-L-methionine. Reaction R00177 (MAT2B, 103782410), as in step 1 of module M00035.
Step 2: S-Adenosyl-L-methionine => S-Adenosylmethioninamine. S-Adenosyl-L-methionine + H+ <=> S-Adenosylmethioninamine + CO2 (R00178, EC 4.1.1.50). Catalysed by S-adenosylmethionine decarboxylase: AMD1 (103771987).
Step 3: S-Adenosylmethioninamine => 5'-Methylthioadenosine. S-Adenosylmethioninamine + Putrescine <=> 5'-Methylthioadenosine + Spermidine (R01920, EC 2.5.1.16). Catalysed by spermidine synthase: SRM (103780600).
Step 4: 5'-Methylthioadenosine => 5-Methylthio-D-ribose. Reaction R01401. No gene is listed for this step.
Step 5: 5-Methylthio-D-ribose => S-Methyl-5-thio-D-ribose 1-phosphate. Reaction R04143. No gene is listed for this step.
- Alternative to steps 4-5: 5'-Methylthioadenosine => S-Methyl-5-thio-D-ribose 1-phosphate. 5'-Methylthioadenosine + Orthophosphate <=> Adenine + S-Methyl-5-thio-D-ribose 1-phosphate (R01402, EC 2.4.2.28). Catalysed by 5'-methylthioadenosine phosphorylase: MTAP (103772301); purine-nucleoside/S-methyl-5'-thioadenosine phosphorylase / adenosine deaminase: LACC1 (103774998).
Step 6: S-Methyl-5-thio-D-ribose 1-phosphate => S-Methyl-5-thio-D-ribulose 1-phosphate. Reaction R04420. No gene is listed for this step.
Step 7: S-Methyl-5-thio-D-ribulose 1-phosphate => 2,3-Diketo-5-methylthiopentyl-1-phosphate. S-Methyl-5-thio-D-ribulose 1-phosphate <=> 2,3-Diketo-5-methylthiopentyl-1-phosphate + H2O (R07392, EC 4.2.1.109). Catalysed by methylthioribulose-1-phosphate dehydratase: APIP (103778825).
Step 8: 2,3-Diketo-5-methylthiopentyl-1-phosphate => 2-Hydroxy-3-keto-5-methylthiopentenyl-1-phosphate. Reaction R07393. No gene is listed for this step.
Step 9: 2-Hydroxy-3-keto-5-methylthiopentenyl-1-phosphate => 1,2-Dihydroxy-5-(methylthio)pent-1-en-3-one. Reaction R07394. No gene is listed for this step.
- Alternative to steps 8-9: 2,3-Diketo-5-methylthiopentyl-1-phosphate => 1,2-Dihydroxy-5-(methylthio)pent-1-en-3-one. 2,3-Diketo-5-methylthiopentyl-1-phosphate + H2O <=> 1,2-Dihydroxy-5-(methylthio)pent-1-en-3-one + Orthophosphate (R07395, EC 3.1.3.77). Catalysed by enolase-phosphatase E1: 103768858.
Step 10: 1,2-Dihydroxy-5-(methylthio)pent-1-en-3-one => 4-Methylthio-2-oxobutanoic acid. 1,2-Dihydroxy-5-(methylthio)pent-1-en-3-one + Oxygen <=> 4-Methylthio-2-oxobutanoic acid + Formate (R07364, EC 1.13.11.54). Catalysed by 1,2-dihydroxy-3-keto-5-methylthiopentene dioxygenase: ADI1 (103769473).
Step 11: 4-Methylthio-2-oxobutanoic acid => L-Methionine. 4-Methylthio-2-oxobutanoic acid + L-Glutamate <=> L-Methionine + 2-Oxoglutarate (R07396, EC 2.6.1.5). Catalysed by tyrosine aminotransferase: TAT (103781000).

Further reactions:
- L-Cystathionine => L-Homocysteine. L-Cystathionine + H2O <=> L-Homocysteine + Ammonia + Pyruvate (R01286, EC 4.4.1.13). Catalysed by kynurenine---oxoglutarate transaminase / cysteine-S-conjugate beta-lyase / glutamine---phenylpyruvate transaminase: KYAT1 (103768296), KYAT3 (103781485).
- L-Homocysteine => L-Methionine. 5-Methyltetrahydrofolate + L-Homocysteine <=> Tetrahydrofolate + L-Methionine (R00946, EC 2.1.1.13). Catalysed by 5-methyltetrahydrofolate--homocysteine methyltransferase: MTR (103774688).
- L-Cystathionine <=> L-Cysteine. L-Cystathionine + H2O <=> L-Cysteine + Ammonia + 2-Oxobutanoate (R01001, EC 4.4.1.1). Catalysed by cystathionine gamma-lyase: CTH (103775223).
- 4-Methylthio-2-oxobutanoic acid => L-Methionine. L-Methionine + H2O + Oxygen <=> 4-Methylthio-2-oxobutanoic acid + Ammonia + Hydrogen peroxide (R00648, EC 1.4.3.2). Catalysed by L-amino-acid oxidase: IL4I1 (103772568).
- S-Adenosyl-L-methionine => S-Adenosyl-L-homocysteine. S-Adenosyl-L-methionine + Glycine <=> S-Adenosyl-L-homocysteine + Sarcosine (R00367, EC 2.1.1.20). Catalysed by glycine N-methyltransferase: GNMT (103773754).
- S-Adenosylmethioninamine => 5'-Methylthioadenosine. S-Adenosylmethioninamine + Spermidine <=> 5'-Methylthioadenosine + Spermine (R02869, EC 2.5.1.22). Catalysed by spermine synthase: SMS (103771048).
- 1,2-Dihydroxy-5-(methylthio)pent-1-en-3-one => 3-(Methylthio)propanoate. 1,2-Dihydroxy-5-(methylthio)pent-1-en-3-one + Oxygen <=> 3-(Methylthio)propanoate + Formate + CO (R07363, EC 1.13.11.53). Catalysed by 1,2-dihydroxy-3-keto-5-methylthiopentene dioxygenase: ADI1.
- L-Homocysteine => L-Methionine. Betaine + L-Homocysteine <=> N,N-Dimethylglycine + L-Methionine (R02821, EC 2.1.1.5). Catalysed by betaine-homocysteine S-methyltransferase: 103767887.
- 2-Oxobutanoate <=> (S)-2-Aminobutanoate. (S)-2-Aminobutanoate + 2-Oxoglutarate <=> 2-Oxobutanoate + L-Glutamate (R10991, EC 2.6.1.42). Catalysed by branched-chain amino acid aminotransferase: 103771766.
- (S)-2-Aminobutanoate => gamma-L-Glutamyl-L-2-aminobutyrate. ATP + L-Glutamate + (S)-2-Aminobutanoate <=> ADP + Orthophosphate + gamma-L-Glutamyl-L-2-aminobutyrate (R10993, EC 6.3.2.2). Catalysed by glutamate---cysteine ligase catalytic subunit: GCLC (103775891); glutamate---cysteine ligase regulatory subunit: GCLM (103780704).
- gamma-L-Glutamyl-L-2-aminobutyrate => Ophthalmate. ATP + gamma-L-Glutamyl-L-2-aminobutyrate + Glycine <=> ADP + Orthophosphate + Ophthalmate (R10994, EC 6.3.2.3). Catalysed by glutathione synthase: GSS (103772689).
- 2-Oxobutanoate <=> (S)-2-Aminobutanoate. L-Alanine + 2-Oxobutanoate <=> Pyruvate + (S)-2-Aminobutanoate (R10992, EC 2.6.1.44). Catalysed by alanine-glyoxylate transaminase / (R)-3-amino-2-methylpropionate-pyruvate transaminase: AGXT2 (103773778).
- L-Cysteine <=> Pyruvate. L-Cysteine + H2O <=> Hydrogen sulfide + Pyruvate + Ammonia (R00782, EC 4.4.1.1, 4.4.1.13). Catalysed by kynurenine---oxoglutarate transaminase / cysteine-S-conjugate beta-lyase / glutamine---phenylpyruvate transaminase: KYAT1, KYAT3; cystathionine gamma-lyase: CTH.
- L-Cysteine => 3-Sulfino-L-alanine. L-Cysteine + Oxygen <=> 3-Sulfino-L-alanine (R00893, EC 1.13.11.20). Catalysed by cysteine dioxygenase: CDO1 (103775345).
- 3-Sulfino-L-alanine => 3-Sulfinylpyruvate. 3-Sulfino-L-alanine + 2-Oxoglutarate <=> 3-Sulfinylpyruvate + L-Glutamate (R02619, EC 2.6.1.1). Catalysed by aspartate aminotransferase, cytoplasmic: GOT1 (103776517); aspartate aminotransferase, mitochondrial: GOT2 (103778577).
- L-Cysteine <=> Mercaptopyruvate. L-Cysteine + 2-Oxoglutarate <=> Mercaptopyruvate + L-Glutamate (R00895, EC 2.6.1.3). Catalysed by cysteine transaminase: CISD1 (103773739).
- Mercaptopyruvate => 3-Mercaptolactate. 3-Mercaptolactate + NAD+ <=> Mercaptopyruvate + NADH + H+ (R03104, EC 1.1.1.27). Catalysed by L-lactate dehydrogenase: LDHB (103768178), 103773912.
- Mercaptopyruvate => Pyruvate. Mercaptopyruvate + Thioredoxin <=> Hydrogen sulfide + Pyruvate + Thioredoxin disulfide (R03105, EC 2.8.1.2). Catalysed by thiosulfate/3-mercaptopyruvate sulfurtransferase: TST (103768838), MPST (103772881).
- L-Cysteine <=> Mercaptopyruvate. L-Cysteine + 2-Oxoglutarate <=> Mercaptopyruvate + Glutamate (R00896, EC 2.6.1.1). Catalysed by aspartate aminotransferase, cytoplasmic: GOT1; aspartate aminotransferase, mitochondrial: GOT2.
- L-Cysteate <=> 3-Sulfopyruvate. L-Cysteate + 2-Oxoglutarate <=> 3-Sulfopyruvate + L-Glutamate (R02433, EC 2.6.1.1). Catalysed by aspartate aminotransferase, cytoplasmic: GOT1; aspartate aminotransferase, mitochondrial: GOT2.
- L-Cystine => Thiocysteine. L-Cystine + H2O <=> Pyruvate + Ammonia + Thiocysteine (R02408, EC 4.4.1.1, 4.4.1.13). Catalysed by kynurenine---oxoglutarate transaminase / cysteine-S-conjugate beta-lyase / glutamine---phenylpyruvate transaminase: KYAT1, KYAT3; cystathionine gamma-lyase: CTH.
- O-Phospho-L-serine <=> 3-Phosphonooxypyruvate. O-Phospho-L-serine + 2-Oxoglutarate <=> 3-Phosphonooxypyruvate + L-Glutamate (R04173, EC 2.6.1.52). Catalysed by phosphoserine aminotransferase: PSAT1 (103778992).
- (2R)-3-Sulfolactate <=> 3-Sulfopyruvate. (2R)-3-Sulfolactate + NAD+ <=> 3-Sulfopyruvate + NADH + H+ (R07136, EC 1.1.1.37). Catalysed by malate dehydrogenase: MDH1 (103768193); malate dehydrogenase: MDH2 (103777056).

Compounds on the reference map, across all species:
S-Adenosyl-L-methionine; S-Adenosyl-L-homocysteine; Pyruvate; L-Alanine; L-Aspartate; Glutathione; Sulfate; L-Serine; L-Methionine; Sulfite; L-Cysteine; 2-Oxobutanoate; L-Homocysteine; 5'-Methylthioadenosine; 3-Phospho-D-glycerate; L-Homoserine; Hydrogen sulfide; Methanethiol; L-Aspartate 4-semialdehyde; L-Cystine; L-Cysteate; 3-Sulfino-L-alanine; D-Cysteine; Mercaptopyruvate; O-Acetyl-L-serine; O-Phospho-L-serine; O-Acetyl-L-homoserine; O-Succinyl-L-homoserine; S-Adenosylmethioninamine; 4-Methylthio-2-oxobutanoic acid; 1-Aminocyclopropane-1-carboxylate; L-Homocystine; Thiocysteine; Dehydroalanine; L-Cystathionine; (S)-2-Aminobutanoate; L-Methionine S-oxide; 4-Phospho-L-aspartate; 5-Methylthio-D-ribose; N-Formylmethionine; 3-Phosphonooxypyruvate; S-Inosyl-L-homocysteine; S-Ribosyl-L-homocysteine; S-Methyl-5-thio-D-ribose 1-phosphate; S-Methyl-5-thio-D-ribulose 1-phosphate; Nicotianamine; Aminoacyl-L-methionine; S-Glutathionyl-L-cysteine; 3-Sulfinylpyruvate; 3-Sulfopyruvate; 3-Mercaptolactate; S-Sulfo-L-cysteine; Ethylene; 3-(Methylthio)propanoate; Sulfur dioxide; 1-Deoxy-D-xylulose 5-phosphate; HSO3-; (S)-3-Sulfolactate; (2R)-3-Sulfolactate; 1,2-Dihydroxy-5-(methylthio)pent-1-en-3-one; 2,3-Diketo-5-methylthiopentyl-1-phosphate; 2-Hydroxy-3-keto-5-methylthiopentenyl-1-phosphate; N-Acyl-L-homoserine lactone; 5'-S-Methyl-5'-thioinosine; gamma-L-Glutamyl-L-2-aminobutyrate; Ophthalmate; S-Methyl-1-thio-D-xylulose 5-phosphate

Modules complete in this genome:
- Methionine degradation (M00035)
- Cysteine biosynthesis, homocysteine + serine => cysteine (M00338)

Related pathways:
- Glycolysis / Gluconeogenesis; Alanine, aspartate and glutamate metabolism; Glycine, serine and threonine metabolism; Valine, leucine and isoleucine biosynthesis; Taurine and hypotaurine metabolism; Glutathione metabolism; Pyruvate metabolism; Propanoate metabolism; Pantothenate and CoA biosynthesis; Terpenoid backbone biosynthesis; Sulfur metabolism
